L-arginine biosynthesis in Acinetobacter guerrae

Class: Amino-acid biosynthesis. Proteins placed by automatic annotation (unreviewed entries).

Sub-pathway: N(2)-acetyl-L-ornithine from L-glutamate
Step 1 of 4: amino-acid N-acetyltransferase (EC 2.3.1.1). Genes: argA (D7V21_09940, A0A3A8EG95)
  L-glutamate + acetyl-CoA = N-acetyl-L-glutamate + CoA + H(+) [RHEA:24292]
Step 1 of 4: amino-acid N-acetyltransferase (EC 2.3.1.1); glutamate N-acetyltransferase (EC 2.3.1.35). Genes: argJ (D7V21_06255, A0A3A8EJQ7)
  L-glutamate + acetyl-CoA = N-acetyl-L-glutamate + CoA + H(+) [RHEA:24292]
  N(2)-acetyl-L-ornithine + L-glutamate = N-acetyl-L-glutamate + L-ornithine [RHEA:15349]
Step 2 of 4: acetylglutamate kinase (EC 2.7.2.8). Genes: argB (D7V21_08360, A0A3A8EV41)
  N-acetyl-L-glutamate + ATP = N-acetyl-L-glutamyl 5-phosphate + ADP [RHEA:14629]
Step 3 of 4: N-acetyl-gamma-glutamyl-phosphate reductase (EC 1.2.1.38). Genes: argC (D7V21_11170, A0A3A8EDS0)
  N-acetyl-L-glutamate 5-semialdehyde + phosphate + NADP(+) = N-acetyl-L-glutamyl 5-phosphate + NADPH + H(+) [RHEA:21588]
Step 4 of 4: acetylornithine transaminase (EC 2.6.1.11). Genes: argD (D7V21_06115, A0A3A8F2J1)
  N(2)-acetyl-L-ornithine + 2-oxoglutarate = N-acetyl-L-glutamate 5-semialdehyde + L-glutamate [RHEA:18049]

Sub-pathway: carbamoyl phosphate from bicarbonate
Step 1 of 1: carbamoyl-phosphate synthase (glutamine-hydrolyzing) (EC 6.3.5.5). Genes: carA (D7V21_04600, A0A3A8EJK2)
  hydrogencarbonate + L-glutamine + 2 ATP + H2O = carbamoyl phosphate + L-glutamate + 2 ADP + phosphate + 2 H(+) [RHEA:18633]
  L-glutamine + H2O = L-glutamate + NH4(+) [RHEA:15889]
Step 1 of 1: carbamoyl-phosphate synthase (glutamine-hydrolyzing) (EC 6.3.5.5); carbamoyl-phosphate synthase (ammonia) (EC 6.3.4.16). Genes: carB (D7V21_04595, A0A3A8F1P6)
  hydrogencarbonate + L-glutamine + 2 ATP + H2O = carbamoyl phosphate + L-glutamate + 2 ADP + phosphate + 2 H(+) [RHEA:18633]
  hydrogencarbonate + NH4(+) + 2 ATP = carbamoyl phosphate + 2 ADP + phosphate + 2 H(+) [RHEA:18029]

Sub-pathway: L-arginine from L-ornithine and carbamoyl phosphate
Step 2 of 3: argininosuccinate synthase (EC 6.3.4.5). Genes: argG (D7V21_13460, A0A3A8EC31)
  L-citrulline + L-aspartate + ATP = 2-(N(omega)-L-arginino)succinate + AMP + diphosphate + H(+) [RHEA:10932]
Step 3 of 3: argininosuccinate lyase (EC 4.3.2.1). Genes: argH (D7V21_11595, A0A3A8EVU2)
  2-(N(omega)-L-arginino)succinate = fumarate + L-arginine [RHEA:24020]
